One subsystem of 2020506.3 (emmamglass/ProbioticsAndWomensHealth), a genome-scale metabolic model of Tetzosporium hominis: 16 reactions and 23 genes.
The model file names no subsystems; reactions are grouped by the subsystem or pathway that their identifiers have in BiGG, VMH, KEGG or MetaCyc, so a group may be only a fragment of its pathway.
Gene identifiers with a prefix, such as phc:BBI08_07705, appear to be sequence matches in KEGG and can belong to other species.

1. Rxnbwi-19.X, EC 2.7.1.23
   ATP + NAD ⇌ NADP + ADP + H+  (cytosol)
   Genes: phc:BBI08_07705 or psyo:PB01_13155

2. L-Aspartate Oxidase, EC 1.4.3.16
   O2 + L-Aspartate → Iminoaspartate + H2O2  (cytosol)
   Genes: pana:BBH88_07820

3. Quinolinate Synthase, EC 2.5.1.72
   Glycerone-phosphate + Iminoaspartate → 2 H2O + Phosphate + H+ + Quinolinate  (cytosol)
   Genes: saga:M5M_19155 or pln:Plano_2240

4. NAD diphosphatase, EC 3.6.1.22, 3.6.1.9
   H2O + NAD → AMP + 2 H+ + Nicotinamide ribonucleotide  (cytosol)
   Genes: nik:F5I99_03065 or pmu:PM1735

5. Nicotinamide ribonucleotide phosphohydrolase, EC 3.1.3.5
   Nicotinamide ribonucleotide + H2O ⇌ N-Ribosylnicotinamide + Phosphate  (cytosol)
   Genes: cbra:A6J81_16005 or bih:BIP78_1623 or play:DNR44_007895 or lyg:C1N55_10655 or psyh:D0S48_18720

6. ATP:N-ribosylnicotinamide 5'-phosphotransferase, EC 2.7.1.22
   ATP + N-Ribosylnicotinamide ⇌ ADP + H+ + Nicotinamide ribonucleotide  (cytosol)
   Genes: smf:Smon_0517

7. Atp:Nicotinamide-Nucleotide Adenylyltransferase, Nucleus, EC 2.7.7.1, 2.7.7.18
   ATP + Nicotinamide ribonucleotide ⇌ NAD + PPi  (cytosol)
   Genes: smf:Smon_0517 or psyh:D0S48_00610 or mul:MUL_3692 or cpro:CPRO_05830

8. Nicotinamide-D-ribonucleotide amidohydrolase, EC 3.5.1.42
   H2O + Nicotinamide ribonucleotide ⇌ NH3 + Nicotinate ribonucleotide  (cytosol)
   Genes: psyh:D0S48_05135

9. Nicotinate D-ribonucleotide phosphohydrolase, EC 3.1.3.5
   H2O + Nicotinate ribonucleotide → Nicotinate D-ribonucleoside + Phosphate  (cytosol)
   Genes: cbra:A6J81_16005 or bih:BIP78_1623 or play:DNR44_007895 or lyg:C1N55_10655 or psyh:D0S48_18720

10. Nicotinate D-ribonucleoside:orthophosphate ribosyltransferase, EC 2.4.2.1
   Nicotinate D-ribonucleoside + Phosphate ⇌ H+ + Niacin + Ribose 1-phosphate  (cytosol)
   Genes: psyo:PB01_08775

11. Nicotinate Phosphoribosyltransferase, EC 2.4.2.11
   PPi + Nicotinate ribonucleotide ⇌ PRPP + Niacin  (cytosol)
   Genes: spsy:AZE41_03115 or aaxa:NCTC10138_01451

12. Nicotinamidase, EC 3.5.1.19, 3.5.1.4
   Nicotinamide + H2O ⇌ NH3 + Niacin  (cytosol)
   Genes: dku:Desku_1472

13. N-Ribosylnicotinamide:orthophosphate ribosyltransferase, EC 2.4.2.1
   Phosphate + N-Ribosylnicotinamide ⇌ H+ + Nicotinamide + Ribose 1-phosphate  (cytosol)
   Genes: psyo:PB01_08775

14. Atp:Nicotinamide-Nucleotide Adenylyltransferase, Nucleus, EC 2.7.7.1, 2.7.7.18
   ATP + Nicotinate ribonucleotide → Deamido-NAD + PPi  (cytosol)
   Genes: smf:Smon_0517 or psyh:D0S48_00610 or mul:MUL_3692 or cpro:CPRO_05830

15. Nad(+) Synthetase, EC 6.3.1.5, 6.3.5.1
   ATP + NH3 + Deamido-NAD → NAD + PPi + AMP + 2 H+  (cytosol)
   Genes: psyh:D0S48_16135 or ble:BleG1_2142

16. Deamino-NAD+ nucleotidohydrolase, EC 3.6.1.22, 3.6.1.9
   H2O + Deamido-NAD ⇌ AMP + 2 H+ + Nicotinate ribonucleotide  (cytosol)
   Genes: nik:F5I99_03065 or pmu:PM1735

Genes: phc:BBI08_07705, psyo:PB01_13155, cbra:A6J81_16005, bih:BIP78_1623, play:DNR44_007895, lyg:C1N55_10655, psyh:D0S48_18720, smf:Smon_0517, psyh:D0S48_00610, mul:MUL_3692, cpro:CPRO_05830, spsy:AZE41_03115, aaxa:NCTC10138_01451, psyh:D0S48_16135, ble:BleG1_2142, dku:Desku_1472, psyo:PB01_08775, pana:BBH88_07820, saga:M5M_19155, pln:Plano_2240, nik:F5I99_03065, pmu:PM1735, psyh:D0S48_05135

Subsystem: Nicotinate and nicotinamide metabolism